RNA biosynthesis > RNA polymerase II-dependent transcription > RNA polymerase-II assembly and nuclear import > assembly factor (RPAP3)
Carica papaya, MapMan bin assignment (PLAZA 5.0)

Identifier: 15.3.1.1
Parent bin: RNA biosynthesis > RNA polymerase II-dependent transcription > RNA polymerase-II assembly and nuclear import

Genes assigned to this bin (1):
- Cpa.g.sc48.165
